Organism: Tannerella forsythia 92A2. Proteins placed by automatic annotation (unreviewed entries).

Sub-pathway: L-glutamate from L-proline
Step 2 of 2: L-glutamate gamma-semialdehyde dehydrogenase (EC 1.2.1.88). Genes: pruA (BFO_1363, G8UKA3)
  L-glutamate 5-semialdehyde + NAD(+) + H2O = L-glutamate + NADH + 2 H(+) [RHEA:30235]

Pathway: L-proline degradation into L-glutamate (amino-acid degradation) in Tannerella forsythia 92A2.
